One subsystem of EMBL GEMs Apibacter mensalis R 53146, a genome-scale metabolic model of Apibacter mensalis R 53146: 4 reactions and 2 genes.
The model file names no subsystems; reactions are grouped by the subsystem or pathway that their identifiers have in BiGG, VMH, KEGG or MetaCyc, so a group may be only a fragment of its pathway.

- 2,3-Dihydrodipicolinate + H+ + NADH ⇌ NAD+ + 2,3,4,5-Tetrahydrodipicolinate in the cytosol. Dihydrodipicolinate reductase (NADH) reversible (EC 1.3.1.26), encoded by WP_055425917.1.
- Acetyl-CoA + H2O + 2,3,4,5-Tetrahydrodipicolinate → CoA + N-Acetyl-L-2-amino-6-oxopimelate in the cytosol. L-2,3,4,5-tetrahydrodipicolinate N2-acetyltransferase (EC 2.3.1.89), no gene assigned.
- L-Glutamate + N-Acetyl-L-2-amino-6-oxopimelate ⇌ 2-Oxoglutarate + N6-Acetyl-LL-2,6-diaminoheptanedioate in the cytosol. E N-acetyl-L,L-diaminopimelate aminotransferase (EC 2.6.1.-), encoded by WP_055425785.1.
- H2O + N6-Acetyl-LL-2,6-diaminoheptanedioate ⇌ LL-2,6-Diaminoheptanedioate + Acetate in the cytosol. N-acetyl-L,L-diaminopimelate deacetylase (EC 3.5.1.47), no gene assigned.

Genes: WP_055425785.1, WP_055425917.1

Subsystem: Lysine biosynthesis